MapMan bin: Photosynthesis > photophosphorylation > ATP synthase complex > peripheral CF1 subcomplex > subunit delta
Species: Actinidia chinensis
Database: MapMan bin assignment (PLAZA 5.0)
Identifier: 1.1.9.2.4
Parent bin: Photosynthesis > photophosphorylation > ATP synthase complex > peripheral CF1 subcomplex

Genes assigned to this bin (2):
- Actinidia29568
- Actinidia33169
